# RNA biosynthesis > transcriptional regulation > transcriptional repression > transcriptional co-repressor (ECAP)

Organism: Asparagus officinalis
Source: MapMan bin assignment (PLAZA 5.0)

Genes assigned to this bin (2):
- evm.TU.AsparagusV1_01.2533.V1.1
- evm.TU.AsparagusV1_05.1717.V1.1

Identifier: 15.5.51.2
Parent bin: RNA biosynthesis > transcriptional regulation > transcriptional repression
